p53-Dependent G1/S DNA damage checkpoint

Organism: Dictyostelium discoideum
Source: Reactome R-DDI-69580

Inferred computationally, by protein orthology, from the curated human pathway; names of forms and residue numbers follow that pathway's proteins.

PMID: 1323840

Parent pathway: G1/S DNA Damage Checkpoints
Contains the pathways:
- p53-Dependent G1 DNA Damage Response

Genes (sub-pathways included) (40): DDB_G0288453, adrm1-1, atr1, psmA1, psmA2, psmA3, psmA4, psmA5, psmA6, psmA7, psmB2, psmB3, psmB4-1, psmB5, psmB6, psmB7, psmC1, psmC2, psmC3, psmC4, psmC5, psmC6, psmD1, psmD11, psmD12, psmD13, psmD14, psmD2, psmD3, psmD6, psmD7, psmD8-1, ubqB, ubqD, ubqF, ubqG, ubqH, ubqI, ubqJ, ubqO